Pathway: Circadian rhythm - Lemur catta (Ring-tailed lemur)
KEGG pathway lcat04710
Organism: Lemur catta (Ring-tailed lemur) (Eukaryotes > Animals > Mammals > Primates)
The steps and any description are KEGG's general ones. This genome's genes are matched to them by orthology.
Class: Organismal Systems > Environmental adaptation

Circadian rhythm is an internal biological clock, which enables to sustain an approximately 24-hour rhythm in the absence of environmental cues. In mammals, the circadian clock mechanism consists of cell-autonomous transcription-translation feedback loops that drive rhythmic, 24-hour expression patterns of core clock components. The first negative feedback loop is a rhythmic transcription of period genes (PER1, PER2, and PER3) and chryptochrome genes (CRY1 and CRY2). PER and CRY proteins form a heterodimer, which acts on the CLOCK/BMAL1 heterodimer to repress its own transcription. PER and CRY proteins are phosphorylated by casein kinase epsilon (CKIepsilon), which leads to degradation and restarting of the cycle. The second loop is a positive feedback loop driven by the CLOCK/BMAL1 heterodimer, which initiates transcription of target genes containing E-box cis-regulatory enhancer sequences.

[Interactions and regulation (reference wiring, genes placed by orthology)]
RORA/RORB/RORC is linked to NFIL3, BMAL1 and CRY1/CRY2 (relation type not given).
CREB1 is linked to PER1/PER2/PER3 (relation type not given).
NR1D1/NR1D2 is linked to NFIL3, BMAL1 and CRY1/CRY2 (relation type not given).
NFIL3 is linked to RORA/RORB/RORC, NR1D1/NR1D2 and PER1/PER2/PER3 (relation type not given).
BHLHE40/BHLHE41 is linked to BMAL1 (relation type not given).
DBP is linked to RORA/RORB/RORC, NR1D1/NR1D2 and PER1/PER2/PER3 (relation type not given).
The complex of CRY1/CRY2 + PER2 + CSNK1D/123639258 [CSNK1E] is linked to the complex of BMAL1 + CLOCK/NPAS2 (relation type not given).
The complex of BMAL1 + CLOCK/NPAS2 is linked to CRY1/CRY2, PER1/PER2/PER3, BHLHE40/BHLHE41, DBP and NR1D1/NR1D2 (relation type not given).
CSNK1D/123639258 [CSNK1E] is linked to PER1/PER2/PER3 (relation type not given).
The complex of RBX1 group (RBX1, CUL1, SKP1, 123628677 [SKP1]) + FBXW11/BTRC/123644072 [FBXW1_11] is linked to PER1/PER2/PER3 (relation type not given).
The complex of RBX1 group + 123637797 [FBXL21] is linked to CRY1/CRY2 (relation type not given).
123637797 [FBXL21] is linked to FBXL3 (relation type not given).
The complex of RBX1 group + FBXL3 is linked to CRY1/CRY2 (relation type not given).
PRKAA2 group (PRKAA2, PRKAA1, PRKAB1, PRKAB2, PRKAG1, PRKAG3, PRKAG2) is linked to CRY1/CRY2 (relation type not given).

[Genes]
NR1D1 (123620856): nuclear receptor subfamily 1 group D member 1 [K03728]
RORA (123623449): nuclear receptor ROR-alpha [K08532]
BHLHE40 (123623641): class E basic helix-loop-helix protein 40 [K03729]
DBP (123623866): D site-binding protein [K09056]
CLOCK (123624845): circadian locomoter output cycles protein kaput isoform X1 [K02223; EC 2.3.1.48]
PRKAB1 (123625945): 5'-AMP-activated protein kinase subunit beta-1 [K07199]
NR1D2 (123628295): nuclear receptor subfamily 1 group D member 2 [K08531]
123628677: S-phase kinase-associated protein 1-like [K03094]
PRKAB2 (123633859): 5'-AMP-activated protein kinase subunit beta-2 isoform X1 [K07199]
PER3 (123634532): period circadian protein homolog 3 isoform X1 [K21945]
RORC (123635130): nuclear receptor ROR-gamma isoform X1 [K08534]
PRKAA2 (123635597): 5'-AMP-activated protein kinase catalytic subunit alpha-2 [K07198; EC 2.7.11.31]
NPAS2 (123637261): neuronal PAS domain-containing protein 2 isoform X1 [K09026]
SKP1 (123637776): S-phase kinase-associated protein 1 [K03094]
123637797: F-box/LRR-repeat protein 21 [K10287]
FBXW11 (123637962): F-box/WD repeat-containing protein 11 isoform X1 [K03362]
123639258: casein kinase I isoform X1 [K08960; EC 2.7.11.1]
CRY1 (123639337): cryptochrome-1 [K02295]
BHLHE41 (123639918): class E basic helix-loop-helix protein 41 [K03730]
RBX1 (123640318): E3 ubiquitin-protein ligase RBX1 isoform X1 [K03868; EC 2.3.2.32]
PRKAG1 (123640431): 5'-AMP-activated protein kinase subunit gamma-1 isoform X1 [K07200]
BMAL1 (123642460): aryl hydrocarbon receptor nuclear translocator-like protein 1 isoform X1 [K02296]
CRY2 (123642636): cryptochrome-2 isoform X1 [K02295]
PER2 (123643221): period circadian protein homolog 2 isoform X1 [K02633]
PRKAG3 (123643998): 5'-AMP-activated protein kinase subunit gamma-3 isoform X1 [K07200]
123644072: LOW QUALITY PROTEIN: F-box/WD repeat-containing protein 1A-like [K03362]
CREB1 (123644073): cyclic AMP-responsive element-binding protein 1 isoform X1 [K05870]
RORB (123645748): nuclear receptor ROR-beta isoform X1 [K08533]
NFIL3 (123645958): nuclear factor interleukin-3-regulated protein [K09059]
CUL1 (123647562): cullin-1 isoform X1 [K03347]
PRKAG2 (123647682): 5'-AMP-activated protein kinase subunit gamma-2 isoform X1 [K07200]
PRKAA1 (123648605): 5'-AMP-activated protein kinase catalytic subunit alpha-1 isoform X1 [K07198; EC 2.7.11.31]
FBXL3 (123648855): F-box/LRR-repeat protein 3 [K10269]
BTRC (123650108): F-box/WD repeat-containing protein 1A isoform X1 [K03362]
CSNK1D (123650734): casein kinase I isoform X1 [K08959; EC 2.7.11.1]
PER1 (123650921): period circadian protein homolog 1 isoform X1 [K21944]

[Compounds on the reference map, across all species]
Calcium cation; 3',5'-Cyclic AMP

[Related pathways]
MAPK signaling pathway; Ubiquitin mediated proteolysis; Circadian entrainment
